A KEGG organism pathway
Organism: Aerosticca soli (Prokaryotes > Bacteria > other Gammaproteobacteria > Aerosticca)
Projected from a reference pathway through KEGG orthologs, so not all of it need apply to this organism.

[Reaction sequence 1]
1) D-Glucose 1-phosphate => dTDP-glucose. dTTP + D-Glucose 1-phosphate <=> Diphosphate + dTDP-glucose (R02328, EC 2.7.7.24). Catalysed by glucose-1-phosphate thymidylyltransferase: ALSL_0200.
2) dTDP-glucose => dTDP-4-oxo-6-deoxy-D-glucose. dTDP-glucose <=> dTDP-4-oxo-6-deoxy-D-glucose + H2O (R06513, EC 4.2.1.46). Catalysed by dTDP-glucose 4,6-dehydratase: ALSL_0201.
3) dTDP-4-oxo-6-deoxy-D-glucose <=> dTDP-4-dehydro-beta-L-rhamnose (R06514, EC 5.1.3.13). Catalysed by dTDP-4-dehydrorhamnose 3,5-epimerase: ALSL_0199.
4) dTDP-4-dehydro-beta-L-rhamnose => dTDP-L-rhamnose. dTDP-L-rhamnose + NADP+ <=> dTDP-4-dehydro-beta-L-rhamnose + NADPH + H+ (R02777, EC 1.1.1.133). Catalysed by dTDP-4-dehydrorhamnose reductase: ALSL_0198.

[Further reactions]
- D-Glucose 1-phosphate <=> D-Glucose 6-phosphate (R08639, EC 5.4.2.2). Catalysed by phosphomannomutase / phosphoglucomutase: ALSL_0070.
- 1D-myo-Inositol 3-phosphate => myo-Inositol. 1D-myo-Inositol 3-phosphate + H2O <=> myo-Inositol + Orthophosphate (R01187, EC 3.1.3.25). Catalysed by myo-inositol-1(or 4)-monophosphatase: ALSL_2513.
- D-Glucose => D-Glucose 6-phosphate. ATP + D-Glucose <=> ADP + D-Glucose 6-phosphate (R00299, EC 2.7.1.2). Catalysed by glucokinase: ALSL_0361.

[Compounds on the reference map, across all species]
D-Glucose; D-Glucose 6-phosphate; D-Glucose 1-phosphate; myo-Inositol; Streptomycin; dTDP-4-dehydro-beta-L-rhamnose; 2,4,6/3,5-Pentahydroxycyclohexanone; dTDP-glucose; Streptidine 6-phosphate; Streptomycin 6-phosphate; 1-Amino-1-deoxy-scyllo-inositol; Dihydrostreptomycin 6-phosphate; 1-Amino-1-deoxy-scyllo-inositol 4-phosphate; 1-Guanidino-1-deoxy-scyllo-inositol 4-phosphate; 1D-1-Guanidino-3-amino-1,3-dideoxy-scyllo-inositol; dTDP-L-rhamnose; dTDP-L-dihydrostreptose; 1D-myo-Inositol 3-phosphate; 1-Guanidino-1-deoxy-scyllo-inositol; 1D-1-Guanidino-1-deoxy-3-dehydro-scyllo-inositol; O-(1->4)-alpha-L-Dihydrostreptosyl-streptidine 6-phosphate; NDP-N-methyl-L-glucosamine; N1-Amidinostreptamine 6-phosphate; dTDP-4-oxo-6-deoxy-D-glucose

This pathway is Streptomycin biosynthesis - Aerosticca soli.
KEGG pathway rbd00521
Class: Metabolism > Biosynthesis of other secondary metabolites

Streptomycin is an aminocyclitol-aminoglycoside antibiotic produced by Streptomyces griseus. Streptomycin consists of aminocyclitol (streptidine), 6-deoxyhexose (streptose), and N-methyl-L-glucosamine moieties, which are formed by independent biosynthetic pathways. All of the moieties are derived from D-glucose. The streptidine moiety is synthesized via myo-inositol, which is then oxidized at C-1 and transaminated to give scyllo-inosamine. After phosphorylation, the compound is transamidinated by arginine. The same procedure is repeated at the C-3 position. The streptose moiety is made from D-glucose via a dTDP-glucose pathway. The exact biosynthetic route for the N-methyl-L-glucosamine moiety is unknown, though the biosynthetic gene cluster have been proposed.

[Modules complete in this genome]
- dTDP-L-Rha biosynthesis, Glc-1P => dTDP-L-Rha (M00793)

[Related pathways]
- Polyketide sugar unit biosynthesis
